Pentose and glucuronate interconversions - Kocuria palustris
KEGG pathway kpl00040
Organism: Kocuria palustris (Prokaryotes > Bacteria > Actinomycetota > Kocuria)
Genes are placed on KEGG's reference pathway by orthology. The organism may not use every step.
Class: Metabolism > Carbohydrate metabolism

Reactions:
- UDP-glucose <=> UDP-glucuronate. UDP-glucose + H2O + 2 NAD+ <=> UDP-glucuronate + 2 NADH + 2 H+ (R00286, EC 1.1.1.22). Catalysed by UDPglucose 6-dehydrogenase: KPaMU14_04505.
- L-Xylulose <=> Xylitol. Xylitol + NADP+ <=> L-Xylulose + NADPH + H+ (R01904, EC 1.1.1.10). Catalysed by L-xylulose reductase: KPaMU14_03435.
- Xylitol <=> D-Xylulose. Xylitol + NAD+ <=> D-Xylulose + NADH + H+ (R01896, EC 1.1.1.14). Catalysed by L-iditol 2-dehydrogenase: KPaMU14_00825.
- D-Xylulose <=> D-Xylulose 5-phosphate. ATP + D-Xylulose <=> ADP + D-Xylulose 5-phosphate (R01639, EC 2.7.1.17). Catalysed by xylulokinase: KPaMU14_00700, KPaMU14_00800.
- D-Glucose 1-phosphate => UDP-glucose. UTP + D-Glucose 1-phosphate <=> Diphosphate + UDP-glucose (R00289, EC 2.7.7.9). Catalysed by UTP--glucose-1-phosphate uridylyltransferase: KPaMU14_09555.
- D-Fructuronate <=> D-Mannonate. D-Mannonate + NAD+ <=> D-Fructuronate + NADH + H+ (R02454, EC 1.1.1.57). Catalysed by fructuronate reductase: KPaMU14_06365.
- D-Ribulose 5-phosphate <=> D-Xylulose 5-phosphate (R01529, EC 5.1.3.1). Catalysed by ribulose-phosphate 3-epimerase: KPaMU14_06845.
